Tetrahydrofolate interconversion in Sulfuriferula plumbiphila

Class: One-carbon metabolism. Proteins placed by automatic annotation (unreviewed entries).

Member: glycine hydroxymethyltransferase (EC 2.1.2.1). Genes: glyA1 (TPL01_26740, A0A512LAM5)
  (6R)-5,10-methylene-5,6,7,8-tetrahydrofolate + glycine + H2O = (6S)-5,6,7,8-tetrahydrofolate + L-serine [RHEA:15481]
Member: methylenetetrahydrofolate reductase (NADH) (EC 1.5.1.54); methylenetetrahydrofolate reductase [NAD(P)H] (EC 1.5.1.20). Genes: metF (TPL01_00900, A0A512L3D3), met13 (TPL01_32580, A0A512LCA5)
  (6S)-5-methyl-5,6,7,8-tetrahydrofolate + NAD(+) = (6R)-5,10-methylene-5,6,7,8-tetrahydrofolate + NADH + H(+) [RHEA:19821]
Member: methylenetetrahydrofolate dehydrogenase (NADP(+)) (EC 1.5.1.5); methenyltetrahydrofolate cyclohydrolase (EC 3.5.4.9). Genes: folD_2 (TPL01_32680, A0A512LCB3)
  (6R)-5,10-methylene-5,6,7,8-tetrahydrofolate + NADP(+) = (6R)-5,10-methenyltetrahydrofolate + NADPH [RHEA:22812]
  (6R)-5,10-methenyltetrahydrofolate + H2O = (6R)-10-formyltetrahydrofolate + H(+) [RHEA:23700]
Member: methenyltetrahydrofolate cyclohydrolase (EC 3.5.4.9); methylenetetrahydrofolate dehydrogenase (NADP(+)) (EC 1.5.1.5). Genes: folD_1 (TPL01_10360, A0A512L5Y5)
  (6R)-5,10-methenyltetrahydrofolate + H2O = (6R)-10-formyltetrahydrofolate + H(+) [RHEA:23700]
  (6R)-5,10-methylene-5,6,7,8-tetrahydrofolate + NADP(+) = (6R)-5,10-methenyltetrahydrofolate + NADPH [RHEA:22812]
